Gut microbiome atlas model msp_0817: Ubiquinone and other terpenoid-quinone biosynthesis
Organism: unclassified Faecalibacterium (metagenomic species pangenome msp_0817)
6 reactions.
The model file names no subsystems; reactions are grouped by the subsystem or pathway that their identifiers have in BiGG, VMH, KEGG or MetaCyc, so a group may be only a fragment of its pathway.

1. L-Tyrosine:2-oxoglutarate aminotransferase, EC 2.6.1.1, 2.6.1.1, 2.6.1.9, 2.6.1.5, 2.6.1.57, 2.6.1.9
   2-Oxoglutarate + L-Tyrosine <=> L-Glutamate + p-hydroxyphenylpyruvate  (cytosol)

2. O-Succinylbenzoate:CoA ligase (AMP-forming), EC 6.2.1.26
   ATP + CoA + H+ + Succinylbenzoate => PPi + AMP + Succinylbenzoyl-CoA  (cytosol)

3. rxn03397, EC 2.1.1.-
   S-Adenosyl-L-methionine + 2-Octaprenyl-6-methoxy-1,4-benzoquinone => S-Adenosyl-homocysteine + H+ + 2-Octaprenyl-3-methyl-6-methoxy-1,4-benzoquinone  (cytosol)

4. rxn04674, EC 2.1.1.-
   S-Adenosyl-L-methionine + Demethylphylloquinone => S-Adenosyl-homocysteine + H+ + Vitamin K1  (cytosol)

5. s-adenosylmethione:2-demethylmenaquinol methyltransferase, EC 2.1.1.-
   S-Adenosyl-L-methionine + H+ + 2dmmq7 => S-Adenosyl-homocysteine + mql7  (cytosol)

6. 2-succinyl-6-hydroxy-2,4-cyclohexadiene-1-carboxylate synthase, EC 4.2.99.20
   2-Succinyl-5-enolpyruvyl-6-hydroxy-3-cyclohexene-1-carboxylate => Pyruvate + SHCHC  (cytosol)